# Znf462
Organism: Mus musculus (translated from human by orthology)
Identifier: B1AWL2
Protein name: Zinc finger protein 462

Regulation collected from pathway and interaction resources:
1. Atm (Serine-protein kinase ATM) acts on Znf462 [SPIKE; PMID 17525332]
2. Ar (Androgen receptor) regulates transcription of Znf462 [HTRIdb; PMID 20610535]
3. Ctcf (Transcriptional repressor CTCF) represses transcription of Znf462 [ORegAnno, PAZAR, DoRothEA confidence A; PMID 22951020]
4. Esr1 (Estrogen receptor) regulates transcription of Znf462 [HTRIdb, PAZAR, ReMap, DoRothEA confidence B; PMID 18414489]